Heme O biosynthesis in Lentzea fradiae

Class: Porphyrin-containing compound metabolism. Proteins placed by automatic annotation (unreviewed entries).

Sub-pathway: heme O from protoheme
Step 1 of 1: heme o synthase (EC 2.5.1.141). Genes: ctaB (SAMN05216553_117188, A0A1G8AGU8)
  heme b + (2E,6E)-farnesyl diphosphate + H2O = Fe(II)-heme o + diphosphate [RHEA:28070]
